# Lipid metabolism > fatty acid biosynthesis > plastidial fatty acid synthase (ptFAS) system > ketoacyl-ACP synthase (ptKAS) activities > ketoacyl-ACP synthase I

Organism: Allium sativum
Source: MapMan bin assignment (PLAZA 5.0)

Genes assigned to this bin (3):
- Asa3G04140
- Asa4G03810
- Asa6G02321

Identifier: 5.1.4.2.1
Parent bin: Lipid metabolism > fatty acid biosynthesis > plastidial fatty acid synthase (ptFAS) system > ketoacyl-ACP synthase (ptKAS) activities
